Pathway: Protein processing in endoplasmic reticulum - Schlesneria sp. DSM 10557
KEGG pathway schl04141
Organism: Schlesneria sp. DSM 10557 (Prokaryotes > Bacteria > Planctomycetota > Schlesneria)
The steps and any description are KEGG's general ones. This genome's genes are matched to them by orthology.
Only part of this genome's gene assignments is listed here.
Class: Genetic Information Processing > Folding, sorting and degradation

[Genes]
  htpG (QJS52_07385): molecular chaperone HtpG [K04079]
  QJS52_00015: Hsp20/alpha crystallin family protein [K13993]
  QJS52_18720: Hsp20/alpha crystallin family protein [K13993]
  QJS52_21515: Hsp20/alpha crystallin family protein [K13993]
